TNFSF13B
Organism: Callithrix jacchus

Receptors in cell-cell communication lists:
TNFRSF13B: listed by ConnectomeDB2025; inferred from the human pair; PMID 10801128, 10956646
TNFRSF13C: listed by ConnectomeDB2025; inferred from the human pair; PMID 11509692, 12721620
TNFRSF17: listed by ConnectomeDB2025; inferred from the human pair; PMID 10801128, 10908663, 10973284